Pathway: Cell adhesion molecules - Crotalus tigris (Tiger rattlesnake)
KEGG pathway ctig04514
Organism: Crotalus tigris (Tiger rattlesnake) (Eukaryotes > Animals > Reptiles > Squamata)
Genes are placed on KEGG's reference pathway by orthology. The organism may not use every step.
Class: Environmental Information Processing > Signaling molecules and interaction

[Interactions and regulation (reference wiring, genes placed by orthology)]
* CLDN5 group (CLDN5, CLDN10, CLDN12, CLDN7, CLDN11, CLDN23, CLDN4, CLDN3, CLDN25, CLDN2, CLDN20, CLDN18, CLDN15, CLDN19, CLDN14, CLDN8, CLDN1, CLDN16, 120305202 [CLDN], 120309034 [CLDN], 120309035 [CLDN], 120309228 [CLDN], 120314205 [CLDN], 120319184 [CLDN], 120319352 [CLDN], 120319730 [CLDN]) binds CLDN5 group.
* OCLN/120299511 [OCLN] binds OCLN/120299511 [OCLN].
* F11R binds F11R and the complex of ITGB2 + ITGAL.
* NECTIN3 binds NECTIN1/NECTIN2.
* 120303883 [CD80] activates CD28 and CTLA4.
* ICOSLG activates 120312885 [ICOS], CD28 and CTLA4.
* VSIR activates IGSF11.
* 120296928 [MHC1] group (120296928 [MHC1], 120301599 [MHC1], 120303095 [MHC1], 120311122 [MHC1], 120311126 [MHC1], 120318353 [MHC1]) activates CD8A.
* F11R binds JAM2 and JAM3.
* JAM3 binds JAM2 and JAM3.
* JAM2 binds JAM2 and JAM3.
* ESAM binds ESAM.
* CDH5 binds CDH5.
* JAM3 binds the complex of ITGB2 + 120302296 [ITGAM].
* CDH2 activates CDH2.
* L1CAM binds NCAM1/NCAM2 and L1CAM.
* NCAM1/NCAM2 binds NCAM1/NCAM2.
* CADM1 binds CADM1.
* NEGR1 binds NEGR1.
* NFASC binds the complex of CNTNAP1 + CNTN1.
* 120297553 [CNTN2] binds the complex of 120302150 [CNTNAP2] + 120297553 [CNTN2].
* NECTIN1/NECTIN2 activates NECTIN1/NECTIN2.
* 120302502 [CDH1] activates 120302502 [CDH1].
* 120296902 [MHC2] group (120296902 [MHC2], 120298167 [MHC2], 120307691 [MHC2], 120310282 [MHC2], 120310283 [MHC2], 120320054 [MHC2]) activates 120306099 [CD4].
* PECAM1 binds PECAM1.
* CD99L2 binds CD99L2.
* The complex of ITGA9 + ITGB1 activates VCAM1.
* VCAM1 binds the complex of ITGB7 + ITGA4.
* JAM2 binds the complex of ITGB1 + ITGA4.
* The complex of ITGB1 + ITGA4 activates VCAM1.
* LRRC4C activates NTNG1.
* LRRC4 activates NTNG2.
* LRRC4B activates PTPRF.
* MPZ binds MPZ.
* MAG binds MAG.
* 120302502 [CDH1] binds 120302502 [CDH1].
* CDH2 binds CDH2.
* CD28 activates 120303883 [CD80].
* JAM3 binds the complex of ITGB2 + 120302296 [ITGAM].
* 120310510 [SELP] binds SELPLG.
* SELPLG activates 120310510 [SELP] and SELE.
* SELE binds GLG1.
* NRXN3/NRXN2/120306009 [NRXN] activates NLGN2 group (NLGN2, NLGN1, NLGN3, 120304292 [NLGN]).
* PTPRS binds SLITRK1 group (SLITRK1, SLITRK2, SLITRK5, SLITRK6).
* PTPRD binds SLITRK3.
* The complex of ITGB2 + ITGAL activates CD226.
* PECAM1 activates PECAM1.
* CNTN1 activates NRCAM.
* NCAM1/NCAM2 activates NCAM1/NCAM2.
* CADM3 binds CADM3.
* PTPRM binds PTPRM.
* NFASC binds the complex of CNTNAP1 + CNTN1.
* 120302503 [CDH3] binds 120302503 [CDH3].
* PTPRC binds 120300155 [CD22].
* L1CAM activates L1CAM.
* 120297553 [CNTN2] binds 120297553 [CNTN2] and L1CAM.
* 120297553 [CNTN2] binds the complex of 120302150 [CNTNAP2] + 120297553 [CNTN2].
* CDH4 activates CDH4.
* CDH15 binds CDH15.

[Genes]
* CD40LG (120313166): CD40 ligand [K03161]
* 120303883: T-lymphocyte activation antigen CD80-like [K05412]
* 120302502: B-cadherin-like [K05689]
* PTPRM (120306264): receptor-type tyrosine-protein phosphatase mu isoform X1 [K05693; EC 3.1.3.48]
* PTPRF (120298978): receptor-type tyrosine-protein phosphatase F isoform X1 [K05695; EC 3.1.3.48]
* ITGAL (120302299): integrin alpha-L [K05718]
* ITGB1 (120308266): integrin beta-1 isoform X1 [K05719]
* NECTIN1 (120311292): nectin-1 [K06081]
* NECTIN2 (120312029): nectin-2 [K06081]
* CLDN5 (120303159): claudin [K06087]
* 120305202: claudin [K06087]
* CLDN10 (120305594): claudin [K06087]
* CLDN12 (120305631): claudin [K06087]
* CLDN7 (120305704): claudin [K06087]
* CLDN11 (120305721): claudin [K06087]
* CLDN23 (120308743): claudin [K06087]
* 120309034: claudin [K06087]
* 120309035: claudin [K06087]
* 120309228: claudin [K06087]
* CLDN4 (120309229): claudin [K06087]
* CLDN3 (120309233): claudin [K06087]
* CLDN25 (120311248): claudin [K06087]
* CLDN2 (120313249): claudin [K06087]
* 120314205: claudin [K06087]
* CLDN20 (120314784): claudin [K06087]
* CLDN18 (120317458): claudin [K06087]
* CLDN15 (120317468): claudin [K06087]
* CLDN19 (120319110): claudin [K06087]
* 120319184: claudin [K06087]
* CLDN14 (120319280): claudin [K06087]
* 120319352: claudin [K06087]
* 120319730: claudin [K06087]
* CLDN8 (120319735): claudin [K06087]
* CLDN1 (120319825): claudin [K06087]
* CLDN16 (120319831): claudin [K06087]
* OCLN (120297751): occludin [K06088]
* 120299511: occludin [K06088]
* F11R (120315490): junctional adhesion molecule A isoform X1 [K06089]
* SDC1 (120311392): syndecan-1 [K06257]
* 120306099: uncharacterized protein LOC120306099 isoform X1 [K06454]
* CD8A (120302629): T-cell surface glycoprotein CD8 alpha chain isoform X1 [K06458]
* 120302296: integrin alpha-M-like [K06461]
* ITGB2 (120300396): integrin beta-2 isoform X1 [K06464]
* 120300155: B-cell receptor CD22-like isoform X1 [K06467]
* CD28 (120313242): T-cell-specific surface glycoprotein CD28 isoform X1 [K06470]
* PECAM1 (120300567): platelet endothelial cell adhesion molecule isoform X1 [K06471]
* CD34 (120297447): hematopoietic progenitor cell antigen CD34 [K06474]
* 120299225: hematopoietic progenitor cell antigen CD34-like [K06474]
* PTPRC (120301894): receptor-type tyrosine-protein phosphatase C isoform X1 [K06478; EC 3.1.3.48]
* ITGA4 (120298608): integrin alpha-4 [K06483]
* ITGA6 (120316325): integrin alpha-6 isoform X1 [K06485]
* ITGAV (120310958): integrin alpha-V isoform X1 [K06487]
* NCAM1 (120311252): neural cell adhesion molecule 1 isoform X1 [K06491]
* NCAM2 (120316227): neural cell adhesion molecule 2 isoform X1 [K06491]
* SELE (120299314): E-selectin [K06494]
* 120310510: P-selectin-like isoform X1 [K06496]
* CD99L2 (120313135): CD99 antigen-like protein 2 isoform X1 [K06520]
* VCAM1 (120310258): vascular cell adhesion protein 1 [K06527]
* CDH5 (120300981): cadherin-5 [K06533]
* CTLA4 (120312877): cytotoxic T-lymphocyte protein 4 [K06538]
* SELPLG (120316741): P-selectin glycoprotein ligand 1 [K06544]
* ALCAM (120317945): CD166 antigen isoform X1 [K06547]
* SIGLEC1 (120303960): sialoadhesin [K06548]
* L1CAM (120301437): neural cell adhesion molecule L1 isoform X1 [K06550]
* CD226 (120310537): CD226 antigen isoform X1 [K06567]
* ITGA8 (120302747): integrin alpha-8 isoform X1 [K06584]
* ITGA9 (120305284): integrin alpha-9 [K06585]
* ITGB7 (120302350): integrin beta-7 isoform X1 [K06590]
* ITGB8 (120303155): integrin beta-8 isoform X1 [K06591]
* NECTIN3 (120317927): nectin-3 isoform X1 [K06592]
* 120317689: programmed cell death 1 ligand 1-like isoform X1 [K06708]
* ICOSLG (120319427): ICOS ligand [K06710]
* 120312885: uncharacterized protein LOC120312885 [K06713]
* JAM2 (120314549): junctional adhesion molecule B isoform X1 [K06735]
* CDH2 (120301916): cadherin-2 isoform X1 [K06736]
* CD276 (120306344): CD276 antigen [K06746]
* 120296928: H-2 class I histocompatibility antigen, Q9 alpha chain-like [K06751]
* 120301599: major histocompatibility complex class I-related gene protein-like [K06751]
* 120303095: zinc-alpha-2-glycoprotein-like [K06751]
* 120311122: H-2 class I histocompatibility antigen, Q9 alpha chain-like [K06751]
* 120311126: H-2 class I histocompatibility antigen, Q9 alpha chain-like [K06751]
* 120318353: H-2 class I histocompatibility antigen, Q9 alpha chain-like [K06751]
* 120296902: rano class II histocompatibility antigen, A beta chain-like [K06752]
* 120298167: H-2 class II histocompatibility antigen, E-S beta chain-like isoform X1 [K06752]
* 120307691: DLA class II histocompatibility antigen, DR-1 beta chain-like [K06752]
* 120310282: H-2 class II histocompatibility antigen, E-S beta chain-like [K06752]
* 120310283: H-2 class II histocompatibility antigen, E-S beta chain-like [K06752]
* 120320054: rano class II histocompatibility antigen, A beta chain-like [K06752]
* NRCAM (120308036): neuronal cell adhesion molecule [K06756]
* NFASC (120306942): neurofascin [K06757]
* CNTN1 (120306795): contactin 1 [K06759]
* 120297553: contactin 2 [K06760]
* NEO1 (120306348): neogenin [K06766]
* MPZ (120317229): myelin protein zero [K06770]
* MAG (120300076): myelin associated glycoprotein [K06771]
* NEGR1 (120301621): neuronal growth regulator 1 [K06775]
* PTPRD (120313818): receptor-type tyrosine-protein phosphatase delta isoform X1 [K06777; EC 3.1.3.48]
* PTPRS (120318837): receptor-type tyrosine-protein phosphatase S isoform X1 [K06778; EC 3.1.3.48]
* CADM3 (120314725): cell adhesion molecule 3 [K06780]
* CADM1 (120311235): cell adhesion molecule 1 [K06781]
* JAM3 (120314867): junctional adhesion molecule 3 [K06785]
* ESAM (120313970): endothelial cell adhesion molecule [K06787]
* CXADR (120310682): coxsackievirus and adenovirus receptor [K06788]
* IGSF11 (120300777): immunoglobulin superfamily, member 11 [K06791]
* VCAN (120312219): versican core protein isoform X1 [K06793]
* 120302503: cadherin 3, type 1, P-cadherin [K06796]
* CDH4 (120309354): cadherin 4, type 1, R-cadherin [K06797]
* CDH15 (120302495): cadherin 15, M-cadherin [K06809]
* GLG1 (120312662): Golgi apparatus protein 1 [K06816]
* 120306009: neurexin [K07377]
* NRXN3 (120311724): neurexin [K07377]
* NRXN2 (120318486): neurexin [K07377]
* 120304292: neuroligin [K07378]
* NLGN2 (120305687): neuroligin [K07378]
* NLGN1 (120305904): neuroligin [K07378]
* NLGN3 (120313211): neuroligin [K07378]
* CNTNAP1 (120301025): contactin associated protein 1 [K07379]
* 120302150: contactin associated protein-like 2 [K07380]
* NTNG1 (120301883): netrin-G1 [K07522]
* LRRC4C (120307960): netrin-G1 ligand [K07523]
* SDC2 (120301482): syndecan-2 [K16336]
* SDC3 (120301653): syndecan-3 isoform X1 [K16337]
* SDC4 (120311624): syndecan-4 [K16338]
* LRRC4 (120299964): netrin-G2 ligand [K16351]
* NTNG2 (120298845): netrin-G2 [K16359]
* LRRC4B (120314581): netrin-G3 ligand [K16360]
* VSIR (120297657): V-type immunoglobulin domain-containing suppressor of T-cell activation [K23268]
* SLITRK1 (120317600): SLIT and NTRK-like protein 1 [K25832]
* SLITRK2 (120313150): SLIT and NTRK-like protein 2 [K25833]
* SLITRK3 (120307463): SLIT and NTRK-like protein 3 [K25834]
* SLITRK5 (120307804): SLIT and NTRK-like protein 5 [K25836]
* SLITRK6 (120318754): SLIT and NTRK-like protein 6 [K25837]
